Pyridoxine 5'-phosphate biosynthesis in Pseudomonas abyssi

Class: Cofactor biosynthesis. Proteins placed by automatic annotation (unreviewed entries).

Sub-pathway: pyridoxine 5'-phosphate from D-erythrose 4-phosphate
Step 2 of 5: 4-phosphoerythronate dehydrogenase (EC 1.1.1.290). Genes: pdxB (CNQ84_06300, A0A2A3MJS7), pdxB (ASB58_08720, A0A395R4W5)
  4-phospho-D-erythronate + NAD(+) = (R)-3-hydroxy-2-oxo-4-phosphooxybutanoate + NADH + H(+) [RHEA:18829]
Step 3 of 5: phosphoserine transaminase (EC 2.6.1.52). Genes: serC (CNQ84_07050, A0A2A3MJ66), serC (ASB58_09600, A0A395R5C3)
  4-(phosphooxy)-L-threonine + 2-oxoglutarate = (R)-3-hydroxy-2-oxo-4-phosphooxybutanoate + L-glutamate [RHEA:16573]
  O-phospho-L-serine + 2-oxoglutarate = 3-phosphooxypyruvate + L-glutamate [RHEA:14329]
Step 4 of 5: 4-hydroxythreonine-4-phosphate dehydrogenase (EC 1.1.1.262). Genes: pdxA (CNQ84_07985, A0A2A3MIC4), pdxA (ASB58_00025, A0A395R6S7)
  4-(phosphooxy)-L-threonine + NAD(+) = 3-amino-2-oxopropyl phosphate + CO2 + NADH [RHEA:32275]
Step 5 of 5: pyridoxine 5'-phosphate synthase (EC 2.6.99.2). Genes: pdxJ (CNQ84_00950, A0A2A3MMN1), pdxJ (ASB58_11455, A0A395R310)
  3-amino-2-oxopropyl phosphate + 1-deoxy-D-xylulose 5-phosphate = pyridoxine 5'-phosphate + phosphate + 2 H2O + H(+) [RHEA:15265]
